Glyoxylate and dicarboxylate metabolism - Salinivirga cyanobacteriivorans
KEGG pathway blq00630
Organism: Salinivirga cyanobacteriivorans (Prokaryotes > Bacteria > Bacteroidota > Salinivirga)
Projected from a reference pathway through KEGG orthologs, so not all of it need apply to this organism.
Class: Metabolism > Carbohydrate metabolism

## Glyoxylate cycle (module M00012, partly present)
Step 1: Acetyl-CoA + Oxaloacetate <=> Citrate. Citrate + CoA <=> Acetyl-CoA + H2O + Oxaloacetate (R00351, EC 2.3.3.1). Catalysed by citrate synthase: gltA2 (L21SP5_02619).
Step 2: Citrate <=> cis-Aconitate. Citrate <=> cis-Aconitate + H2O (R01325, EC 4.2.1.3). Catalysed by aconitate hydratase: dmdA (L21SP5_03774), acn (L21SP5_02620).
Step 3: cis-Aconitate <=> Isocitrate. Isocitrate <=> cis-Aconitate + H2O (R01900, EC 4.2.1.3). Catalysed by aconitate hydratase: dmdA, acn.
Step 4: Isocitrate => Glyoxylate. Reaction R00479. No gene is listed for this step.
Step 5: Acetyl-CoA + Glyoxylate => (S)-Malate. L-Malyl-CoA <=> Acetyl-CoA + Glyoxylate (R00473). No gene is listed for this reaction. Then: L-Malyl-CoA + H2O <=> (S)-Malate + CoA (R10612, EC 3.1.2.30). Catalysed by (3S)-malyl-CoA thioesterase: mcl2 (L21SP5_01621).
Step 6: (S)-Malate <=> Oxaloacetate. (S)-Malate + NAD+ <=> Oxaloacetate + NADH + H+ (R00342, EC 1.1.1.37). Catalysed by malate dehydrogenase: mdh_1 (L21SP5_02966), mdh_2 (L21SP5_02967).

## Propanoyl-CoA metabolism, propanoyl-CoA => succinyl-CoA (module M00741, partly present)
Step 1: Propanoyl-CoA => (S)-Methylmalonyl-CoA. ATP + Propanoyl-CoA + HCO3- <=> ADP + Orthophosphate + (S)-Methylmalonyl-CoA (R01859, EC 6.4.1.3). Catalysed by propionyl-CoA carboxylase beta subunit: accD5_1 (L21SP5_01367).
Step 2: (S)-Methylmalonyl-CoA => (R)-Methylmalonyl-CoA. (R)-Methylmalonyl-CoA <=> (S)-Methylmalonyl-CoA (R02765, EC 5.1.99.1). Catalysed by methylmalonyl-CoA/ethylmalonyl-CoA epimerase: L21SP5_03932.
Step 3: (R)-Methylmalonyl-CoA <=> Succinyl-CoA (R00833, EC 5.4.99.2). Catalysed by methylmalonyl-CoA mutase: mutA (L21SP5_03398), mutB (L21SP5_03399).

## Further reactions
  Acetyl-CoA => Acetoacetyl-CoA. 2 Acetyl-CoA <=> CoA + Acetoacetyl-CoA (R00238, EC 2.3.1.9). Catalysed by acetyl-CoA C-acetyltransferase: pcaF (L21SP5_02611), thlA (L21SP5_03417).
  (2S)-Ethylmalonyl-CoA <=> (2R)-Ethylmalonyl-CoA (R09979, EC 5.1.99.1). Catalysed by methylmalonyl-CoA/ethylmalonyl-CoA epimerase: L21SP5_03932.
  Glycine => L-Serine. 5,10-Methylenetetrahydrofolate + Glycine + H2O <=> Tetrahydrofolate + L-Serine (R00945, EC 2.1.2.1). Catalysed by glycine hydroxymethyltransferase: glyA (L21SP5_03491).
  Glycine => Ammonia. Glycine + Tetrahydrofolate + NAD+ <=> 5,10-Methylenetetrahydrofolate + Ammonia + CO2 + NADH + H+ (R01221, EC 1.4.1.27). Catalysed by glycine cleavage system P protein (glycine dehydrogenase): gcvP (L21SP5_03498); dihydrolipoyl dehydrogenase: lpdC (L21SP5_00805); glycine cleavage system T protein (aminomethyltransferase): gcvT (L21SP5_03536); glycine cleavage system H protein: gcvH (L21SP5_02253).
  Formate <=> CO2. Formate + NAD+ <=> H+ + CO2 + NADH (R00519, EC 1.17.1.9). Catalysed by formate dehydrogenase major subunit: gltD_1 (L21SP5_00362).
  L-Glutamate => L-Glutamine. ATP + L-Glutamate + Ammonia <=> ADP + Orthophosphate + L-Glutamine (R00253, EC 6.3.1.2). Catalysed by glutamine synthetase: glnA_2 (L21SP5_02548), glnA_1 (L21SP5_01776).

## Modules complete in this genome
  Glycine cleavage system (M00621)
